A KEGG organism pathway
Organism: Paraburkholderia kururiensis (Prokaryotes > Bacteria > Betaproteobacteria > Paraburkholderia)
The steps and any description are KEGG's general ones. This genome's genes are matched to them by orthology.
Only part of this genome's gene assignments is listed here.

Reactions
Homogentisate => 4-Maleylacetoacetate. Homogentisate + Oxygen <=> 4-Maleylacetoacetate (R02519, EC 1.13.11.5). Catalysed by homogentisate 1,2-dioxygenase: hmgA (U0042_22230).
4-Maleylacetoacetate <=> 4-Fumarylacetoacetate (R03181, EC 5.2.1.2). Catalysed by maleylacetoacetate isomerase: maiA (U0042_20940).
4-Fumarylacetoacetate => Fumarate + Acetoacetate. Acetoacetate + Fumarate <=> 4-Fumarylacetoacetate + H2O (R01364, EC 3.7.1.2). Catalysed by fumarylacetoacetase: fahA (U0042_22235).
Acrylamide => Acrylic acid. Acrylic acid + Ammonia <=> Acrylamide + H2O (R05551, EC 3.5.1.4). Catalysed by amidase: U0042_12980, U0042_20145.
2-Hydroxy-6-oxoocta-2,4,7-trienoate => Acrylic acid + 2-Hydroxy-2,4-pentadienoate. 2-Hydroxy-6-oxoocta-2,4,7-trienoate + H2O <=> 2-Hydroxy-2,4-pentadienoate + Acrylic acid (R05362, EC 3.7.1.9). Catalysed by 2-hydroxymuconate-semialdehyde hydrolase: U0042_26795.
2-Phenylacetamide => Phenylacetic acid. 2-Phenylacetamide + H2O <=> Phenylacetic acid + Ammonia (R02540, EC 3.5.1.4). Catalysed by amidase: U0042_12980, U0042_20145.
Phenylacetonitrile => Phenylacetic acid. Phenylacetonitrile + 2 H2O <=> Phenylacetic acid + Ammonia (R07855, EC 3.5.5.1). Catalysed by nitrilase: U0042_12930.

The pathway described above: Styrene degradation - Paraburkholderia kururiensis
KEGG pathway phun00643
Class: Metabolism > Xenobiotics biodegradation and metabolism
